Molybdopterin biosynthesis in Tepidimonas alkaliphilus

Class: Cofactor biosynthesis. Proteins placed by automatic annotation (unreviewed entries).

Member: molybdopterin synthase (EC 2.8.1.12). Genes: moaE (Talka_00799, A0A554WA44)
  2 [molybdopterin-synthase sulfur-carrier protein]-C-terminal-Gly-aminoethanethioate + cyclic pyranopterin phosphate + H2O = molybdopterin + 2 [molybdopterin-synthase sulfur-carrier protein]-C-terminal Gly-Gly + 2 H(+) [RHEA:26333]
Member: molybdopterin adenylyltransferase (EC 2.7.7.75). Genes: mog (Talka_01819, A0A554W647)
  molybdopterin + ATP + H(+) = adenylyl-molybdopterin + diphosphate [RHEA:31331]
Member: molybdopterin molybdotransferase (EC 2.10.1.1). Genes: moeA_2 (Talka_00797, A0A554WA48), moeA_1 (Talka_00323, A0A554WDJ3)
  adenylyl-molybdopterin + molybdate = Mo-molybdopterin + AMP + H(+) [RHEA:35047]
Member: GTP 3',8-cyclase (EC 4.1.99.22). Genes: moaA (Talka_00325, A0A554WDM9)
  GTP + AH2 + S-adenosyl-L-methionine = (8S)-3',8-cyclo-7,8-dihydroguanosine 5'-triphosphate + 5'-deoxyadenosine + L-methionine + A + H(+) [RHEA:49576]
Member: cyclic pyranopterin monophosphate synthase (EC 4.6.1.17). Genes: moaC (Talka_00615, A0A554WBJ5)
  (8S)-3',8-cyclo-7,8-dihydroguanosine 5'-triphosphate = cyclic pyranopterin phosphate + diphosphate [RHEA:49580]
